Organism: Zosterops lateralis melanops. Proteins placed by automatic annotation (unreviewed entries).

Member: glycerone-phosphate O-acyltransferase (EC 2.3.1.42). Genes: ENSZLMG00000007984.1 (A0A8D2P9X6)
  dihydroxyacetone phosphate + hexadecanoyl-CoA = 1-hexadecanoylglycerone 3-phosphate + CoA [RHEA:40715]
  dihydroxyacetone phosphate + an acyl-CoA = a 1-acylglycerone 3-phosphate + CoA [RHEA:17657]

Pathway: glycerophospholipid metabolism (membrane lipid metabolism) in Zosterops lateralis melanops.
